Organism: Cucumis sativus L.
Source: MapMan bin assignment (PLAZA 5.0)

Component SMU1 (1):
CsaV3_2G033060

Component SMU2 (1):
CsaV3_3G038370

MapMan bin: RNA processing > pre-mRNA splicing > spliceosome-associated non-snRNP factor activities > SMU splicing factor complex
Identifier: 16.2.6.10
Parent bin: RNA processing > pre-mRNA splicing > spliceosome-associated non-snRNP factor activities
Child terms with annotated genes: RNA processing > pre-mRNA splicing > spliceosome-associated non-snRNP factor activities > SMU splicing factor complex > component SMU1 (1); RNA processing > pre-mRNA splicing > spliceosome-associated non-snRNP factor activities > SMU splicing factor complex > component SMU2 (1)
